Organism: Gluconacetobacter diazotrophicus PA1 5. Proteins placed by automatic annotation (unreviewed entries).

Member: anhydro-N-acetylmuramic acid kinase (EC 2.7.1.170). Genes: anmK (GDI2291, A9HM02)
  1,6-anhydro-N-acetyl-beta-muramate + ATP + H2O = N-acetyl-D-muramate 6-phosphate + ADP + H(+) [RHEA:24952]

Pathway: 1,6-anhydro-N-acetylmuramate degradation (amino-sugar metabolism) in Gluconacetobacter diazotrophicus PA1 5.
